MapMan bin: secondary metabolism > phenylpropanoids > unspecified
Species: Eucalyptus grandis
Database: MapMan bin assignment (MapMan 3, Phytozome 201)
Identifier: 16.2.99.1007
Parent bin: secondary metabolism > phenylpropanoids > unspecified

Genes assigned to this bin (1):
- 5-caffeoylquinate
